Pathway: Fatty acid degradation - Alicyclobacillus cycloheptanicus
KEGG pathway acyc00071
Organism: Alicyclobacillus cycloheptanicus (Prokaryotes > Bacteria > Bacilli > Alicyclobacillus)
Projected from a reference pathway through KEGG orthologs, so not all of it need apply to this organism.
Class: Metabolism > Lipid metabolism

[beta-Oxidation (module M00087, partly present)]
1. Palmitoyl-CoA => trans-Hexadec-2-enoyl-CoA. Palmitoyl-CoA + FAD <=> trans-Hexadec-2-enoyl-CoA + FADH2 (R01279, EC 1.3.8.7). Catalysed by acyl-CoA dehydrogenase: JI721_01345, JI721_01600, JI721_10460, JI721_11375, JI721_12800.
2. trans-Hexadec-2-enoyl-CoA <=> (S)-3-Hydroxyhexadecanoyl-CoA. Reaction R04738. No gene is listed for this step.
3. (S)-3-Hydroxyhexadecanoyl-CoA <=> 3-Oxopalmitoyl-CoA. (S)-3-Hydroxyhexadecanoyl-CoA + NAD+ <=> 3-Oxopalmitoyl-CoA + NADH + H+ (R04737, EC 1.1.1.35). Catalysed by 3-hydroxyacyl-CoA dehydrogenase: JI721_02515.
4. 3-Oxopalmitoyl-CoA <=> Tetradecanoyl-CoA + Acetyl-CoA. Tetradecanoyl-CoA + Acetyl-CoA <=> CoA + 3-Oxopalmitoyl-CoA (R03991, EC 2.3.1.16). Catalysed by acetyl-CoA acyltransferase: JI721_02510.
5. Tetradecanoyl-CoA => trans-Tetradec-2-enoyl-CoA. Tetradecanoyl-CoA + FAD <=> trans-Tetradec-2-enoyl-CoA + FADH2 (R03990, EC 1.3.8.7). Catalysed by acyl-CoA dehydrogenase: JI721_01345, JI721_01600, JI721_10460, JI721_11375, JI721_12800.
6. trans-Tetradec-2-enoyl-CoA <=> (S)-3-Hydroxytetradecanoyl-CoA. Reaction R04740. No gene is listed for this step.
7. (S)-3-Hydroxytetradecanoyl-CoA <=> 3-Oxotetradecanoyl-CoA. (S)-3-Hydroxytetradecanoyl-CoA + NAD+ <=> 3-Oxotetradecanoyl-CoA + NADH (R04739, EC 1.1.1.35). Catalysed by 3-hydroxyacyl-CoA dehydrogenase: JI721_02515.
8. 3-Oxotetradecanoyl-CoA <=> Lauroyl-CoA + Acetyl-CoA. Lauroyl-CoA + Acetyl-CoA <=> CoA + 3-Oxotetradecanoyl-CoA (R03858, EC 2.3.1.16). Catalysed by acetyl-CoA acyltransferase: JI721_02510.
9. Lauroyl-CoA => 2-trans-Dodecenoyl-CoA. Lauroyl-CoA + FAD <=> 2-trans-Dodecenoyl-CoA + FADH2 (R03857, EC 1.3.8.7). Catalysed by acyl-CoA dehydrogenase: JI721_01345, JI721_01600, JI721_10460, JI721_11375, JI721_12800.
10. 2-trans-Dodecenoyl-CoA <=> (S)-3-Hydroxydodecanoyl-CoA. Reaction R04170. No gene is listed for this step.
11. (S)-3-Hydroxydodecanoyl-CoA <=> 3-Oxododecanoyl-CoA. (S)-3-Hydroxydodecanoyl-CoA + NAD+ <=> 3-Oxododecanoyl-CoA + NADH + H+ (R04741, EC 1.1.1.35). Catalysed by 3-hydroxyacyl-CoA dehydrogenase: JI721_02515.
12. 3-Oxododecanoyl-CoA <=> Decanoyl-CoA + Acetyl-CoA. Decanoyl-CoA + Acetyl-CoA <=> CoA + 3-Oxododecanoyl-CoA (R04742, EC 2.3.1.16). Catalysed by acetyl-CoA acyltransferase: JI721_02510.
13. Decanoyl-CoA => trans-Dec-2-enoyl-CoA. Decanoyl-CoA + FAD <=> trans-Dec-2-enoyl-CoA + FADH2 (R04754, EC 1.3.8.7). Catalysed by acyl-CoA dehydrogenase: JI721_01345, JI721_01600, JI721_10460, JI721_11375, JI721_12800.
14. trans-Dec-2-enoyl-CoA <=> (S)-Hydroxydecanoyl-CoA. Reaction R04744. No gene is listed for this step.
15. (S)-Hydroxydecanoyl-CoA <=> 3-Oxodecanoyl-CoA. (S)-Hydroxydecanoyl-CoA + NAD+ <=> 3-Oxodecanoyl-CoA + NADH + H+ (R04743, EC 1.1.1.35). Catalysed by 3-hydroxyacyl-CoA dehydrogenase: JI721_02515.
16. 3-Oxodecanoyl-CoA <=> Octanoyl-CoA + Acetyl-CoA. Octanoyl-CoA + Acetyl-CoA <=> CoA + 3-Oxodecanoyl-CoA (R03778, EC 2.3.1.16). Catalysed by acetyl-CoA acyltransferase: JI721_02510.
17. Octanoyl-CoA => trans-Oct-2-enoyl-CoA. Octanoyl-CoA + FAD <=> trans-Oct-2-enoyl-CoA + FADH2 (R03777, EC 1.3.8.7). Catalysed by acyl-CoA dehydrogenase: JI721_01345, JI721_01600, JI721_10460, JI721_11375, JI721_12800.
18. trans-Oct-2-enoyl-CoA <=> (S)-3-Hydroxyoctanoyl-CoA. Reaction R04746. No gene is listed for this step.
19. (S)-3-Hydroxyoctanoyl-CoA <=> 3-Oxooctanoyl-CoA. (S)-3-Hydroxyoctanoyl-CoA + NAD+ <=> 3-Oxooctanoyl-CoA + NADH + H+ (R04745, EC 1.1.1.35). Catalysed by 3-hydroxyacyl-CoA dehydrogenase: JI721_02515.
20. 3-Oxooctanoyl-CoA <=> Hexanoyl-CoA + Acetyl-CoA. Hexanoyl-CoA + Acetyl-CoA <=> CoA + 3-Oxooctanoyl-CoA (R04747, EC 2.3.1.16). Catalysed by acetyl-CoA acyltransferase: JI721_02510.
21. Hexanoyl-CoA => trans-Hex-2-enoyl-CoA. Hexanoyl-CoA + FAD <=> trans-Hex-2-enoyl-CoA + FADH2 (R04751, EC 1.3.8.1, 1.3.8.7). Catalysed by butyryl-CoA dehydrogenase: JI721_05830; acyl-CoA dehydrogenase: JI721_01345, JI721_01600, JI721_10460, JI721_11375, JI721_12800.
22. trans-Hex-2-enoyl-CoA <=> (S)-Hydroxyhexanoyl-CoA. Reaction R04749. No gene is listed for this step.
23. (S)-Hydroxyhexanoyl-CoA <=> 3-Oxohexanoyl-CoA. (S)-Hydroxyhexanoyl-CoA + NAD+ <=> 3-Oxohexanoyl-CoA + NADH + H+ (R04748, EC 1.1.1.35). Catalysed by 3-hydroxyacyl-CoA dehydrogenase: JI721_02515.
24. 3-Oxohexanoyl-CoA <=> Butanoyl-CoA + Acetyl-CoA. Acetyl-CoA + Butanoyl-CoA <=> CoA + 3-Oxohexanoyl-CoA (R01177, EC 2.3.1.16, 2.3.1.9). Catalysed by acetyl-CoA C-acetyltransferase: JI721_05665, JI721_05845, JI721_10905; acetyl-CoA acyltransferase: JI721_02510.
25. Butanoyl-CoA => Crotonoyl-CoA. Butanoyl-CoA + FAD <=> FADH2 + Crotonoyl-CoA (R01175, EC 1.3.8.1, 1.3.8.7). Catalysed by butyryl-CoA dehydrogenase: JI721_05830; acyl-CoA dehydrogenase: JI721_01345, JI721_01600, JI721_10460, JI721_11375, JI721_12800.
26. Crotonoyl-CoA <=> (S)-3-Hydroxybutanoyl-CoA. Reaction R03026. No gene is listed for this step.
27. (S)-3-Hydroxybutanoyl-CoA <=> Acetoacetyl-CoA. (S)-3-Hydroxybutanoyl-CoA + NAD+ <=> Acetoacetyl-CoA + NADH + H+ (R01975, EC 1.1.1.35). Catalysed by 3-hydroxyacyl-CoA dehydrogenase: JI721_02515.
28. Acetoacetyl-CoA <=> Acetyl-CoA. 2 Acetyl-CoA <=> CoA + Acetoacetyl-CoA (R00238, EC 2.3.1.16, 2.3.1.9). Catalysed by acetyl-CoA C-acetyltransferase: JI721_05665, JI721_05845, JI721_10905; acetyl-CoA acyltransferase: JI721_02510.

[Further reactions]
- Hexadecanoic acid <=> Palmitoyl-CoA. ATP + Hexadecanoic acid + CoA <=> AMP + Palmitoyl-CoA + Diphosphate (R01280, EC 6.2.1.3). Catalysed by long-chain-fatty-acid---CoA ligase: JI721_08665, JI721_09035, JI721_10100, JI721_11385, JI721_11420.
- Primary alcohol <=> Aldehyde. Primary alcohol + NAD+ <=> Aldehyde + NADH + H+ (R00623, EC 1.1.1.1). Catalysed by alcohol dehydrogenase: JI721_10315; alcohol dehydrogenase, propanol-preferring: JI721_09565, JI721_10315.
- Aldehyde <=> Fatty acid. Aldehyde + NAD+ + H2O <=> Fatty acid + NADH + H+ (R00631, EC 1.2.1.3). Catalysed by aldehyde dehydrogenase (NAD+): JI721_09560.

[Modules complete in this genome]
- beta-Oxidation, acyl-CoA synthesis (M00086)
